panAsp_v1 (panAsp-GEM): Mannose/Mannitol, Fructose and Sorbose/Sorbitol metabolism
Organism: Aspergillus oryzae
16 reactions and 21 genes.

1. D-Sorbitol dehydrogenase (acceptor) (r285), EC 1.1.99.21
   NADH + L-sorbose → NAD(+) + D-sorbitol  (cytoplasm)
   Genes: AO090001000619;AO090001000620

2. Mannitol-1-phosphate dehydrogenase (r295), EC 1.1.1.17
   D-mannitol 1-phosphate + NAD(+) ⇌ beta-D-fructofuranose 6-phosphate + NADH  (cytoplasm)
   Genes: AO090011000576

3. Mannose-6-phosphate isomerase (r286), EC 5.3.1.8
   D-mannose 6-phosphate ⇌ beta-D-fructofuranose 6-phosphate  (cytoplasm)
   Genes: AO090012000554;AO090012000555 or AO090023000719;AO090023000718 or AO090011000454;AO090011000455

4. 6-phosphofructo-2-kinase (r297), EC 2.7.1.105
   ATP + beta-D-fructofuranose 6-phosphate → ADP + D-fructose 2,6-bisphosphate  (cytoplasm)
   Genes: AO090012000976;AO090012000975 or AO090701000029;AO090701000027

5. Fructose-2,6-bisphosphatase (r299), EC 3.1.3.46
   D-fructose 2,6-bisphosphate + H2O → beta-D-fructofuranose 6-phosphate + phosphate  (cytoplasm)
   Genes: AO090005000443;AO090005000444

6. D-mannonate oxidoreductase (r296), EC 1.1.1.67
   D-mannitol + NAD(+) ⇌ D-fructose + NADH  (cytoplasm)
   Genes: AO090011000230

7. Hexokinase (r290), EC 2.7.1.1
   ATP + D-fructose → ADP + beta-D-fructofuranose 6-phosphate  (cytoplasm)
   Genes: AO090005000002;AO090005000003 or AO090001000710;AO090001000709 or AO090003001508;AO090102000262 or AO090012000259 or AO090005000083

8. Sorbitol dehydrogenase (r304), EC 1.1.1.14
   NAD(+) + D-sorbitol → D-fructose + NADH  (cytoplasm)
   Genes: AO090701000411;AO090103000393 or AO090020000647;AO090038000631

9. Mannitol-1-phosphatase (r289), EC 3.1.3.22
   H2O + D-mannitol 1-phosphate → D-mannitol + phosphate  (cytoplasm)

10. Phosphomannomutase (r300), EC 5.4.2.8
   D-mannose 1-phosphate ⇌ D-mannose 6-phosphate  (cytoplasm)
   Genes: AO090003000030;AO090003000031

11. Mannose-1-phosphate guanylyltransferase (r301), EC 2.7.7.13
   GTP + D-mannose 1-phosphate → GDP-mannose + diphosphate  (cytoplasm)
   Genes: AO090003001069

12. GDP-mannose pyrophosphorylase (r302), EC 2.7.7.22
   GDP + D-mannose 1-phosphate ⇌ GDP-mannose + phosphate  (cytoplasm)
   Genes: AO090003000188;AO090003000189

13. UDP-glucose glycoprotein glucosyltransferase (r303), EC 2.4.1.-
   GDP-mannose → GDP + mannans  (cytoplasm)
   Genes: AO090011000515

14. UDP-glucose glycoprotein glucosyltransferase (r307), EC 2.4.1.-
   GDP-mannose → 1,4-beta-D-mannan + GDP  (cytoplasm)
   Genes: AO090011000515

15. Endo-1,4-beta-mannosidase (r308), EC 3.2.1.78
   1,4-beta-D-mannan → D-mannose  (cytoplasm)
   Genes: AO090010000122;AO090038000444;AO090010000123

16. Hexokinase (r310), EC 2.7.1.1
   ATP + D-mannose → ADP + D-mannose 6-phosphate  (cytoplasm)
   Genes: AO090005000002;AO090005000003 or AO090001000710;AO090001000709 or AO090003001508;AO090102000262 or AO090012000259 or AO090005000083

Genes: AO090001000619;AO090001000620, AO090012000554;AO090012000555, AO090023000719;AO090023000718, AO090011000454;AO090011000455, AO090005000002;AO090005000003, AO090001000710;AO090001000709, AO090003001508;AO090102000262, AO090012000259, AO090005000083, AO090011000576, AO090011000230, AO090012000976;AO090012000975, AO090701000029;AO090701000027, AO090005000443;AO090005000444, AO090003000030;AO090003000031, AO090003001069, AO090003000188;AO090003000189, AO090011000515, AO090701000411;AO090103000393, AO090020000647;AO090038000631, AO090010000122;AO090038000444;AO090010000123